Pathway: Nicotinate and nicotinamide metabolism - Photorhabdus thracensis
KEGG pathway ptt00760
Organism: Photorhabdus thracensis (Prokaryotes > Bacteria > Enterobacteria > Photorhabdus)
Derived from the reference map by orthology, which does not show that the pathway is active here.
Class: Metabolism > Metabolism of cofactors and vitamins

NAD biosynthesis, aspartate => quinolinate => NAD (module M00115, complete in this genome):
(1) L-Aspartate => Iminoaspartate. L-Aspartate + Oxygen <=> Iminoaspartate + Hydrogen peroxide (R00481, EC 1.4.3.16). Catalysed by L-aspartate oxidase: VY86_02080.
(2) Iminoaspartate => Quinolinate. Quinolinate + 2 H2O + Orthophosphate <=> Iminoaspartate + Glycerone phosphate (R04292, EC 2.5.1.72). Catalysed by quinolinate synthase: VY86_14335.
(3) Quinolinate => Nicotinate D-ribonucleotide. Nicotinate D-ribonucleotide + Diphosphate + CO2 <=> Quinolinate + 5-Phospho-alpha-D-ribose 1-diphosphate (R03348, EC 2.4.2.19). Catalysed by nicotinate-nucleotide pyrophosphorylase (carboxylating): VY86_15015.
(4) Nicotinate D-ribonucleotide <=> Deamino-NAD+. ATP + Nicotinate D-ribonucleotide <=> Diphosphate + Deamino-NAD+ (R03005, EC 2.7.7.1, 2.7.7.18). Catalysed by nicotinate-nucleotide adenylyltransferase: VY86_01300; HTH-type transcriptional regulator, transcriptional repressor of NAD biosynthesis genes: VY86_05315.
(5) Deamino-NAD+ => NAD+. ATP + Deamino-NAD+ + L-Glutamine + H2O <=> AMP + Diphosphate + NAD+ + L-Glutamate (R00257, EC 6.3.5.1). Catalysed by NAD+ synthase (glutamine-hydrolysing): VY86_14620.

Further reactions:
  Succinate semialdehyde => Succinate. Succinate semialdehyde + NAD+ + H2O <=> Succinate + NADH + H+ (R00713, EC 1.2.1.16). Catalysed by succinate-semialdehyde dehydrogenase / glutarate-semialdehyde dehydrogenase: gabD (VY86_12535).
  Succinate semialdehyde => Succinate. Succinate semialdehyde + NADP+ + H2O <=> Succinate + NADPH + H+ (R00714, EC 1.2.1.16, 1.2.1.79). Catalysed by succinate-semialdehyde dehydrogenase / glutarate-semialdehyde dehydrogenase: gabD.
  Nicotinate D-ribonucleotide <=> Nicotinate. Nicotinate D-ribonucleotide + Diphosphate + ADP + Orthophosphate <=> Nicotinate + 5-Phospho-alpha-D-ribose 1-diphosphate + ATP + H2O + H+ (R01724, EC 6.3.4.21). Catalysed by nicotinate phosphoribosyltransferase: VY86_22170.
  Nicotinate D-ribonucleotide => Nicotinate D-ribonucleoside. Nicotinate D-ribonucleotide + H2O <=> Nicotinate D-ribonucleoside + Orthophosphate (R03346, EC 3.1.3.5). Catalysed by 5'/3'-nucleotidase: surE (VY86_03550); 5'-nucleotidase / UDP-sugar diphosphatase: ushA (VY86_03025).
  Nicotinate D-ribonucleoside <=> Nicotinate. Nicotinate D-ribonucleoside + Orthophosphate <=> Nicotinate + alpha-D-Ribose 1-phosphate + H+ (R02295, EC 2.4.2.1). Catalysed by purine-nucleoside phosphorylase: deoD (VY86_05280).
  Deamino-NAD+ => Nicotinate D-ribonucleotide. Deamino-NAD+ + H2O <=> AMP + Nicotinate D-ribonucleotide (R03004, EC 3.6.1.22, 3.6.1.9). Catalysed by NAD+ diphosphatase: nudC (VY86_05695); nucleoside triphosphate diphosphatase: mazG (VY86_03855).
  Nicotinamide => Nicotinate. Nicotinamide + H2O <=> Nicotinate + Ammonia (R01268, EC 3.5.1.19). Catalysed by nicotinamidase/pyrazinamidase: VY86_18760.
  NAD+ => Nicotinamide D-ribonucleotide. NAD+ + H2O <=> AMP + Nicotinamide D-ribonucleotide (R00103, EC 3.6.1.22, 3.6.1.9). Catalysed by NAD+ diphosphatase: nudC; nucleoside triphosphate diphosphatase: mazG.
  Nicotinamide D-ribonucleotide <=> NAD+. ATP + Nicotinamide D-ribonucleotide <=> Diphosphate + NAD+ (R00137, EC 2.7.7.1, 2.7.7.18). Catalysed by nicotinate-nucleotide adenylyltransferase: VY86_01300; HTH-type transcriptional regulator, transcriptional repressor of NAD biosynthesis genes: VY86_05315.
  NAD+ => NADP+. ATP + NAD+ <=> ADP + NADP+ (R00104, EC 2.7.1.23). Catalysed by NAD+ kinase: ppnK (VY86_01905).
  NAD+ <=> NADP+. NADPH + NAD+ <=> NADP+ + NADH (R00112, EC 1.6.1.1). Catalysed by NAD(P) transhydrogenase: VY86_07060.
  NAD+ => Nicotinamide. NAD+ + Histone N6-acetyl-L-lysine + H2O <=> Nicotinamide + Histone-L-lysine + O-Acetyl-ADP-ribose + H+ (R10633, EC 2.3.1.286). Catalysed by NAD-dependent protein deacetylase/lipoamidase: VY86_17250.
  NAD+ => Nicotinamide. NAD+ + Protein N6-acetyl-L-lysine + H2O <=> Nicotinamide + Protein lysine + O-Acetyl-ADP-ribose + H+ (R10634, EC 2.3.1.286). Catalysed by NAD-dependent protein deacetylase/lipoamidase: VY86_17250.
  NAD+ <=> NADP+. NADPH + NAD+ + H+ <=> NADP+ + NADH + H+ (R13176, EC 7.1.1.1). Catalysed by proton-translocating NAD(P)+ transhydrogenase subunit alpha: pntA (VY86_20170); proton-translocating NAD(P)+ transhydrogenase subunit beta: pntB (VY86_20165).
  Nicotinamide D-ribonucleotide => Nicotinate D-ribonucleotide. Nicotinamide D-ribonucleotide + H2O <=> Nicotinate D-ribonucleotide + Ammonia (R02322, EC 3.5.1.42). Catalysed by nicotinamide-nucleotide amidase: VY86_01620.
  Nicotinamide D-ribonucleotide => Nicotinamide-beta-riboside. Nicotinamide D-ribonucleotide + H2O <=> Nicotinamide-beta-riboside + Orthophosphate (R02323, EC 3.1.3.5). Catalysed by 5'/3'-nucleotidase: surE; 5'-nucleotidase / UDP-sugar diphosphatase: ushA.
  Nicotinamide-beta-riboside <=> Nicotinamide. Nicotinamide-beta-riboside + Orthophosphate <=> Nicotinamide + alpha-D-Ribose 1-phosphate (R02294, EC 2.4.2.1). Catalysed by purine-nucleoside phosphorylase: deoD.
  Nicotinamide-beta-riboside => Nicotinamide D-ribonucleotide. ATP + Nicotinamide-beta-riboside <=> ADP + Nicotinamide D-ribonucleotide (R02324, EC 2.7.1.22). Catalysed by HTH-type transcriptional regulator, transcriptional repressor of NAD biosynthesis genes: VY86_05315.

Modules complete in this genome:
  NAD biosynthesis, aspartate => quinolinate => NAD (M00115)
